A KEGG organism pathway
Organism: Bifidobacterium lemurum (Prokaryotes > Bacteria > Actinomycetota > Bifidobacterium)
The steps and any description are KEGG's general ones. This genome's genes are matched to them by orthology.

Reaction sequence 1:
1. D-Fructose 6-phosphate => D-Glucosamine 6-phosphate. L-Glutamine + D-Fructose 6-phosphate <=> L-Glutamate + D-Glucosamine 6-phosphate (R00768, EC 2.6.1.16). Catalysed by glutamine---fructose-6-phosphate transaminase (isomerizing): glmS (BL8807_06900).
2. D-Glucosamine 6-phosphate <=> alpha-D-Glucosamine 1-phosphate. alpha-D-Glucosamine 1-phosphate <=> D-Glucosamine 6-phosphate (R02060, EC 5.4.2.10). Catalysed by phosphoglucosamine mutase: BL8807_06860.
3. alpha-D-Glucosamine 1-phosphate => N-Acetyl-alpha-D-glucosamine 1-phosphate. Acetyl-CoA + alpha-D-Glucosamine 1-phosphate <=> CoA + N-Acetyl-alpha-D-glucosamine 1-phosphate (R05332, EC 2.3.1.157). Catalysed by bifunctional UDP-N-acetylglucosamine pyrophosphorylase / glucosamine-1-phosphate N-acetyltransferase: glmU (BL8807_08800).
4. N-Acetyl-alpha-D-glucosamine 1-phosphate => UDP-N-acetyl-alpha-D-glucosamine. UTP + N-Acetyl-alpha-D-glucosamine 1-phosphate <=> Diphosphate + UDP-N-acetyl-alpha-D-glucosamine (R00416, EC 2.7.7.23). Catalysed by bifunctional UDP-N-acetylglucosamine pyrophosphorylase / glucosamine-1-phosphate N-acetyltransferase: glmU.
5. UDP-N-acetyl-alpha-D-glucosamine => UDP-N-acetyl-3-(1-carboxyvinyl)-D-glucosamine. Phosphoenolpyruvate + UDP-N-acetyl-alpha-D-glucosamine <=> UDP-N-acetyl-3-(1-carboxyvinyl)-D-glucosamine + Orthophosphate (R00660, EC 2.5.1.7). Catalysed by UDP-N-acetylglucosamine 1-carboxyvinyltransferase: murA (BL8807_02820).
6. UDP-N-acetyl-3-(1-carboxyvinyl)-D-glucosamine => UDP-N-acetylmuramate. UDP-N-acetylmuramate + NAD+ <=> UDP-N-acetyl-3-(1-carboxyvinyl)-D-glucosamine + NADH + H+ (R03191, EC 1.3.1.98). Catalysed by UDP-N-acetylmuramate dehydrogenase: BL8807_06175. Alternatively: UDP-N-acetylmuramate + NADP+ <=> UDP-N-acetyl-3-(1-carboxyvinyl)-D-glucosamine + NADPH + H+ (R03192, EC 1.3.1.98). Catalysed by UDP-N-acetylmuramate dehydrogenase: BL8807_06175.

Reaction sequence 2:
1. alpha-D-Glucose => alpha-D-Glucose 6-phosphate. ATP + alpha-D-Glucose <=> ADP + alpha-D-Glucose 6-phosphate (R01786, EC 2.7.1.2). Catalysed by glucokinase: BL8807_04365. Alternatively: Polyphosphate + alpha-D-Glucose <=> Polyphosphate + alpha-D-Glucose 6-phosphate (R02189, EC 2.7.1.63). Catalysed by polyphosphate glucokinase: BL8807_07810.
2. alpha-D-Glucose 6-phosphate <=> D-Glucose 1-phosphate. D-Glucose 1-phosphate <=> alpha-D-Glucose 6-phosphate (R00959, EC 5.4.2.2). Catalysed by phosphoglucomutase: BL8807_06560.
3. D-Glucose 1-phosphate <=> UDP-glucose. UTP + D-Glucose 1-phosphate <=> Diphosphate + UDP-glucose (R00289, EC 2.7.7.9). Catalysed by UTP--glucose-1-phosphate uridylyltransferase: BL8807_09540.

Reaction sequence 3:
1. alpha-D-Galactose => alpha-D-Galactose 1-phosphate. ATP + alpha-D-Galactose <=> ADP + alpha-D-Galactose 1-phosphate (R01092, EC 2.7.1.6). Catalysed by galactokinase: galK (BL8807_01745).
2. alpha-D-Galactose 1-phosphate <=> UDP-alpha-D-galactose. UDP-glucose + alpha-D-Galactose 1-phosphate <=> D-Glucose 1-phosphate + UDP-alpha-D-galactose (R00955, EC 2.7.7.12). Catalysed by UDPglucose--hexose-1-phosphate uridylyltransferase: BL8807_06645, galT (BL8807_01750).

Reaction sequence 4:
1. UDP-glucose <=> UDP-alpha-D-galactose (R00291, EC 5.1.3.2). Catalysed by UDP-glucose 4-epimerase: galE (BL8807_06650), galE (BL8807_06820).
2. UDP-alpha-D-galactose <=> UDP-alpha-D-galactofuranose (R00505, EC 5.4.99.9). Catalysed by UDP-galactopyranose mutase: glf (BL8807_02990), glf (BL8807_03355).

Further reactions:
* UDP-glucuronate => UDP-D-xylose. UDP-glucuronate <=> UDP-D-xylose + CO2 (R01384, EC 4.1.1.35). Catalysed by UDP-glucuronate decarboxylase: BL8807_03325.
* D-Glucosamine 6-phosphate => D-Fructose 6-phosphate. D-Glucosamine 6-phosphate + H2O <=> D-Fructose 6-phosphate + Ammonia (R00765, EC 3.5.99.6). Catalysed by glucosamine-6-phosphate deaminase: nagB (BL8807_00200).
* N-Acetyl-D-glucosamine 6-phosphate => D-Glucosamine 6-phosphate. N-Acetyl-D-glucosamine 6-phosphate + H2O <=> D-Glucosamine 6-phosphate + Acetate (R02059, EC 3.5.1.25). Catalysed by N-acetylglucosamine-6-phosphate deacetylase: BL8807_00195.
* N-Acetyl-D-glucosamine => N-Acetyl-D-glucosamine 6-phosphate. Protein N(pi)-phospho-L-histidine + N-Acetyl-D-glucosamine <=> Protein histidine + N-Acetyl-D-glucosamine 6-phosphate (R05199, EC 2.7.1.193). Catalysed by sugar PTS system EIIA component: BL8807_02795; N-acetylglucosamine PTS system EIICBA or EIICB component: BL8807_02790.
* Chitobiose => N-Acetyl-D-glucosamine. Chitobiose + H2O <=> 2 N-Acetyl-D-glucosamine (R00022, EC 3.2.1.52). Catalysed by beta-N-acetylhexosaminidase: BL8807_08125.
* N-Acetylmuramate => N-Acetylmuramic acid 6-phosphate. N-Acetylmuramate + Protein N(pi)-phospho-L-histidine <=> N-Acetylmuramic acid 6-phosphate + Protein histidine (R08559, EC 2.7.1.192). Catalysed by sugar PTS system EIIA component: BL8807_02795.
* D-Glucose 1-phosphate <=> ADP-glucose. ATP + D-Glucose 1-phosphate <=> Diphosphate + ADP-glucose (R00948, EC 2.7.7.27). Catalysed by glucose-1-phosphate adenylyltransferase: glgC (BL8807_10255).
* 1,4-beta-D-Xylan => D-Xylose. D-Xylose + 1,4-beta-D-Xylan <=> 1,4-beta-D-Xylan + H2O (R01433, EC 3.2.1.37). Catalysed by xylan 1,4-beta-xylosidase: BL8807_00940, BL8807_01510, BL8807_01540, BL8807_03205.
* UDP-L-arabinose <=> UDP-L-arabinofuranose (R09009, EC 5.4.99.9). Catalysed by UDP-galactopyranose mutase: glf.
* Arabinan => L-Arabinose. Arabinan + H2O <=> Arabinan + L-Arabinose (R01762, EC 3.2.1.55). Catalysed by alpha-L-arabinofuranosidase: BL8807_06930, BL8807_01005, BL8807_03465.
* D-Fructose => D-Fructose 6-phosphate. ATP + D-Fructose <=> ADP + D-Fructose 6-phosphate (R00760, EC 2.7.1.4). Catalysed by fructokinase: BL8807_10590, BL8807_00225.
* D-Glucose => alpha-D-Glucose 6-phosphate. Protein N(pi)-phospho-L-histidine + D-Glucose <=> Protein histidine + alpha-D-Glucose 6-phosphate (R02738, EC 2.7.1.199). Catalysed by sugar PTS system EIIA component: BL8807_02795.

This pathway is Amino sugar and nucleotide sugar metabolism - Bifidobacterium lemurum.
KEGG pathway blem00520
Class: Metabolism > Glycan biosynthesis and metabolism

Modules complete in this genome:
* UDP-Glc biosynthesis, Glc => UDP-Glc (M00549)
* UDP-Gal biosynthesis, Gal => UDP-Gal (M00554)
* UDP-GlcNAc biosynthesis, prokaryotes, Fru-6P => UDP-GlcNAc (M00909)
* UDP-MurNAc biosynthesis, Fru-6P => UDP-MurNAc (M00995)
* UDP-Galf biosynthesis, UDP-Glc => UDP-Galf (M01004)
